Membrane Metabolism in Actinomyces nasicola DSM 19116
Subsystem of EMBL GEMs Actinomyces nasicola DSM 19116, a genome-scale metabolic model of Actinomyces nasicola DSM 19116. It holds 9 reactions.
The model file names no subsystems; reactions are grouped by the subsystem or pathway that their identifiers have in BiGG, VMH, KEGG or MetaCyc, so a group may be only a fragment of its pathway.

- 3 H+ + (S)-Methylmalonyl-CoA + 2 NADPH + Arachidic acid -> CO2 + CoA + H2O + 2 NADP+ + Methyl behenic acid in the cytosol. FASm220, no gene assigned.
- 3 H+ + (S)-Methylmalonyl-CoA + 2 NADPH + Methyl behenic acid -> CO2 + CoA + H2O + 2 NADP+ + Dimethyl lignoceric acid in the cytosol. FASm240, no gene assigned.
- 3 H+ + (S)-Methylmalonyl-CoA + 2 NADPH + Dimethyl lignoceric acid -> CO2 + CoA + H2O + 2 NADP+ + Tri-methyl hexacosanoate in the cytosol. FASm260, no gene assigned.
- 3 H+ + (S)-Methylmalonyl-CoA + 2 NADPH + Tri-methyl hexacosanoate -> CO2 + CoA + H2O + 2 NADP+ + Tetra-methyl octacosanoate in the cytosol. FASm280, no gene assigned.
- 2 H+ + 2 Tetra-methyl octacosanoate + Phthiocerol A -> 2 H2O + Phthiocerol dimycocerosate A (Mtb) in the cytosol. PDIMAS, no gene assigned.
- 14 H+ + 2 Malonyl-CoA + 2 (S)-Methylmalonyl-CoA + 10 NADPH + Eicosanoyl-ACP (n-C20:0) -> 2 CO2 + 4 CoA + 5 H2O + 10 NADP+ + Phthiocerol precursor bound ACP in the cytosol. PREPTHS, no gene assigned.
- H2O + Phthiocerol precursor bound ACP -> Acyl carrier protein + H+ + Phthiocerol precursor in the cytosol. PREPHACPH, no gene assigned.
- H+ + Phthiocerol precursor -> CO2 + Phthiodolone in the cytosol. PHTHDLS, no gene assigned.
- S-Adenosyl-L-methionine + NADPH + Phthiodolone -> S-Adenosyl-L-homocysteine + NADP+ + Phthiocerol A in the cytosol. PHTHS, no gene assigned.